OGLUM04G28860 targets (part 1 of 7)
Oryza glumaepatula, PlantRegMap

Method: promoter scan with the factor's binding motif, no further support

Genes with the motif in their promoter (13564):
EPlOGLuG00000000005, EPlOGLuG00000000009, EPlOGLuG00000000033, EPlOGLuG00000000041, EPlOGLuG00000000054, EPlOGLuG00000000056, EPlOGLuG00000000060, EPlOGLuG00000000064, EPlOGLuG00000000066, EPlOGLuG00000000088, EPlOGLuG00000000089, EPlOGLuG00000000090, EPlOGLuG00000000098, EPlOGLuG00000000107, EPlOGLuG00000000110, EPlOGLuG00000000112, EPlOGLuG00000000127, EPlOGLuG00000000130, EPlOGLuG00000000132, EPlOGLuG00000000141, EPlOGLuG00000000142, EPlOGLuG00000000153, EPlOGLuG00000000174, EPlOGLuG00000000235, EPlOGLuG00000000236,
EPlOGLuG00000000237, EPlOGLuG00000000240, EPlOGLuG00000000241, EPlOGLuG00000000242, EPlOGLuG00000000244, EPlOGLuG00000000245, EPlOGLuG00000000247, EPlOGLuG00000000248, EPlOGLuG00000000250, EPlOGLuG00000000251, EPlOGLuG00000000252, EPlOGLuG00000000253, EPlOGLuG00000000254, EPlOGLuG00000000255, EPlOGLuG00000000256, EPlOGLuG00000000258, EPlOGLuG00000000261, EPlOGLuG00000000262, EPlOGLuG00000000263, EPlOGLuG00000000264, EPlOGLuG00000000266, EPlOGLuG00000000267, EPlOGLuG00000000268, EPlOGLuG00000000270, EPlOGLuG00000000272,
EPlOGLuG00000000273, EPlOGLuG00000000274, EPlOGLuG00000000275, EPlOGLuG00000000276, EPlOGLuG00000000278, EPlOGLuG00000000279, EPlOGLuG00000000280, EPlOGLuG00000000283, EPlOGLuG00000000284, EPlOGLuG00000000285, EPlOGLuG00000000288, EPlOGLuG00000000291, EPlOGLuG00000000292, EPlOGLuG00000000294, EPlOGLuG00000000312, EPlOGLuG00000000328, EPlOGLuG00000000365, EPlOGLuG00000000366, EPlOGLuG00000000369, EPlOGLuG00000000377, EPlOGLuG00000000403, EPlOGLuG00000000415, EPlOGLuG00000000422, EPlOGLuG00000000423, EPlOGLuG00000000426,
EPlOGLuG00000000439, EPlOGLuG00000000448, EPlOGLuG00000000450, EPlOGLuG00000000464, EPlOGLuG00000000474, EPlOGLuG00000000486, EPlOGLuG00000000492, EPlOGLuG00000000497, EPlOGLuG00000000521, EPlOGLuG00000000522, EPlOGLuG00000000531, EPlOGLuG00000000533, EPlOGLuG00000000538, EPlOGLuG00000000539, EPlOGLuG00000000546, EPlOGLuG00000000553, EPlOGLuG00000000562, EPlOGLuG00000000566, EPlOGLuG00000000568, EPlOGLuG00000000576, EPlOGLuG00000000577, EPlOGLuG00000000583, EPlOGLuG00000000586, EPlOGLuG00000000588, EPlOGLuG00000000597,
EPlOGLuG00000000601, EPlOGLuG00000000609, EPlOGLuG00000000613, EPlOGLuG00000000625, EPlOGLuG00000000632, EPlOGLuG00000000640, EPlOGLuG00000000642, EPlOGLuG00000000643, EPlOGLuG00000000651, EPlOGLuG00000000659, EPlOGLuG00000000704, EPlOGLuG00000000712, EPlOGLuG00000000718, EPlOGLuG00000000725, EPlOGLuG00000000728, EPlOGLuG00000000747, EPlOGLuG00000000750, EPlOGLuG00000000772, EPlOGLuG00000000782, EPlOGLuG00000000783, EPlOGLuG00000000840, EPlOGLuG00000000842, EPlOGLuG00000000851, EPlOGLuG00000000859, EPlOGLuG00000000894,
EPlOGLuG00000000902, EPlOGLuG00000000904, EPlOGLuG00000000916, EPlOGLuG00000000994, EPlOGLuG00000000998, EPlOGLuG00000001000, EPlOGLuG00000001009, EPlOGLuG00000001012, EPlOGLuG00000001022, EPlOGLuG00000001046, EPlOGLuG00000001067, EPlOGLuG00000001072, EPlOGLuG00000001084, EPlOGLuG00000001095, EPlOGLuG00000001103, EPlOGLuG00000001142, EPlOGLuG00000001181, EPlOGLuG00000001193, EPlOGLuG00000001194, EPlOGLuG00000001207, EPlOGLuG00000001209, EPlOGLuG00000001221, EPlOGLuG00000001236, EPlOGLuG00000001270, EPlOGLuG00000001271,
EPlOGLuG00000001272, EPlOGLuG00000001283, EPlOGLuG00000001306, EPlOGLuG00000001342, EPlOGLuG00000001347, EPlOGLuG00000001356, EPlOGLuG00000001405, EPlOGLuG00000001463, EPlOGLuG00000001469, EPlOGLuG00000001471, EPlOGLuG00000001492, EPlOGLuG00000001554, EPlOGLuG00000001582, EPlOGLuG00000001594, EPlOGLuG00000001607, EPlOGLuG00000001630, EPlOGLuG00000001671, EPlOGLuG00000001705, EPlOGLuG00000001728, EPlOGLuG00000001763, EPlOGLuG00000001782, EPlOGLuG00000001794, EPlOGLuG00000001802, EPlOGLuG00000001868, EPlOGLuG00000001890,
EPlOGLuG00000001924, EPlOGLuG00000001942, EPlOGLuG00000001974, EPlOGLuG00000001979, EPlOGLuG00000002011, EPlOGLuG00000002015, EPlOGLuG00000002033, EPlOGLuG00000002085, EPlOGLuG00000002210, EPlOGLuG00000002212, EPlOGLuG00000002213, EPlOGLuG00000002225, EPlOGLuG00000002241, EPlOGLuG00000002245, EPlOGLuG00000002246, EPlOGLuG00000002258, EPlOGLuG00000002261, EPlOGLuG00000002262, EPlOGLuG00000002272, EPlOGLuG00000002284, EPlOGLuG00000002297, EPlOGLuG00000002305, EPlOGLuG00000002308, EPlOGLuG00000002313, EPlOGLuG00000002326,
EPlOGLuG00000002331, EPlOGLuG00000002336, EPlOGLuG00000002345, EPlOGLuG00000002369, EPlOGLuG00000002370, EPlOGLuG00000002374, EPlOGLuG00000002390, EPlOGLuG00000002409, EPlOGLuG00000002421, EPlOGLuG00000002439, EPlOGLuG00000002443, EPlOGLuG00000002453, EPlOGLuG00000002468, EPlOGLuG00000002469, EPlOGLuG00000002511, EPlOGLuG00000002535, EPlOGLuG00000002545, EPlOGLuG00000002579, EPlOGLuG00000002619, EPlOGLuG00000002626, EPlOGLuG00000002648, EPlOGLuG00000002652, EPlOGLuG00000002660, EPlOGLuG00000002677, EPlOGLuG00000002679,
EPlOGLuG00000002681, EPlOGLuG00000002689, EPlOGLuG00000002693, EPlOGLuG00000002707, EPlOGLuG00000002714, EPlOGLuG00000002745, EPlOGLuG00000002746, EPlOGLuG00000002755, EPlOGLuG00000002770, EPlOGLuG00000002781, EPlOGLuG00000002782, EPlOGLuG00000002789, EPlOGLuG00000002799, EPlOGLuG00000002805, EPlOGLuG00000002833, EPlOGLuG00000002871, EPlOGLuG00000002875, EPlOGLuG00000002878, EPlOGLuG00000002897, EPlOGLuG00000002909, EPlOGLuG00000002914, EPlOGLuG00000002929, EPlOGLuG00000002957, EPlOGLuG00000002960, EPlOGLuG00000002961,
EPlOGLuG00000002963, EPlOGLuG00000002970, EPlOGLuG00000002971, EPlOGLuG00000002972, EPlOGLuG00000003004, EPlOGLuG00000003015, EPlOGLuG00000003044, EPlOGLuG00000003103, EPlOGLuG00000003106, EPlOGLuG00000003108, EPlOGLuG00000003134, EPlOGLuG00000003163, EPlOGLuG00000003169, EPlOGLuG00000003187, EPlOGLuG00000003205, EPlOGLuG00000003207, EPlOGLuG00000003212, EPlOGLuG00000003213, EPlOGLuG00000003214, EPlOGLuG00000003216, EPlOGLuG00000003217, EPlOGLuG00000003218, EPlOGLuG00000003228, EPlOGLuG00000003229, EPlOGLuG00000003230,
EPlOGLuG00000003255, EPlOGLuG00000003257, EPlOGLuG00000003278, EPlOGLuG00000003287, EPlOGLuG00000003291, EPlOGLuG00000003298, EPlOGLuG00000003317, EPlOGLuG00000003320, EPlOGLuG00000003323, EPlOGLuG00000003341, EPlOGLuG00000003345, EPlOGLuG00000003355, EPlOGLuG00000003356, EPlOGLuG00000003357, EPlOGLuG00000003368, EPlOGLuG00000003369, EPlOGLuG00000003386, EPlOGLuG00000003405, EPlOGLuG00000003408, EPlOGLuG00000003415, EPlOGLuG00000003424, EPlOGLuG00000003427, EPlOGLuG00000003443, EPlOGLuG00000003448, EPlOGLuG00000003468,
EPlOGLuG00000003469, EPlOGLuG00000003482, EPlOGLuG00000003522, EPlOGLuG00000003546, EPlOGLuG00000003548, EPlOGLuG00000003558, EPlOGLuG00000003561, EPlOGLuG00000003563, EPlOGLuG00000003565, OGLUM01G00010, OGLUM01G00030, OGLUM01G00040, OGLUM01G00100, OGLUM01G00110, OGLUM01G00120, OGLUM01G00220, OGLUM01G00250, OGLUM01G00290, OGLUM01G00300, OGLUM01G00330, OGLUM01G00370, OGLUM01G00390, OGLUM01G00430, OGLUM01G00440, OGLUM01G00480,
OGLUM01G00490, OGLUM01G00530, OGLUM01G00540, OGLUM01G00550, OGLUM01G00620, OGLUM01G00650, OGLUM01G00710, OGLUM01G00730, OGLUM01G00740, OGLUM01G00760, OGLUM01G00860, OGLUM01G00870, OGLUM01G00880, OGLUM01G00900, OGLUM01G00910, OGLUM01G00930, OGLUM01G00940, OGLUM01G00960, OGLUM01G01000, OGLUM01G01020, OGLUM01G01250, OGLUM01G01270, OGLUM01G01300, OGLUM01G01310, OGLUM01G01350,
OGLUM01G01370, OGLUM01G01420, OGLUM01G01430, OGLUM01G01440, OGLUM01G01450, OGLUM01G01480, OGLUM01G01530, OGLUM01G01540, OGLUM01G01600, OGLUM01G01610, OGLUM01G01680, OGLUM01G01690, OGLUM01G01700, OGLUM01G01730, OGLUM01G01750, OGLUM01G01760, OGLUM01G01800, OGLUM01G01830, OGLUM01G01910, OGLUM01G01920, OGLUM01G01940, OGLUM01G01950, OGLUM01G01970, OGLUM01G02040, OGLUM01G02070,
OGLUM01G02090, OGLUM01G02110, OGLUM01G02120, OGLUM01G02130, OGLUM01G02200, OGLUM01G02230, OGLUM01G02290, OGLUM01G02300, OGLUM01G02310, OGLUM01G02410, OGLUM01G02420, OGLUM01G02460, OGLUM01G02490, OGLUM01G02540, OGLUM01G02570, OGLUM01G02600, OGLUM01G02650, OGLUM01G02660, OGLUM01G02670, OGLUM01G02710, OGLUM01G02770, OGLUM01G02790, OGLUM01G02820, OGLUM01G02880, OGLUM01G02890,
OGLUM01G02900, OGLUM01G02910, OGLUM01G02920, OGLUM01G02930, OGLUM01G02960, OGLUM01G02970, OGLUM01G03020, OGLUM01G03030, OGLUM01G03050, OGLUM01G03080, OGLUM01G03100, OGLUM01G03150, OGLUM01G03160, OGLUM01G03170, OGLUM01G03270, OGLUM01G03280, OGLUM01G03290, OGLUM01G03300, OGLUM01G03320, OGLUM01G03360, OGLUM01G03370, OGLUM01G03380, OGLUM01G03390, OGLUM01G03450, OGLUM01G03460,
OGLUM01G03470, OGLUM01G03480, OGLUM01G03490, OGLUM01G03530, OGLUM01G03580, OGLUM01G03620, OGLUM01G03630, OGLUM01G03650, OGLUM01G03680, OGLUM01G03710, OGLUM01G03740, OGLUM01G03780, OGLUM01G03800, OGLUM01G03850, OGLUM01G03870, OGLUM01G03880, OGLUM01G03910, OGLUM01G03920, OGLUM01G03930, OGLUM01G03940, OGLUM01G03970, OGLUM01G04000, OGLUM01G04010, OGLUM01G04040, OGLUM01G04050,
OGLUM01G04070, OGLUM01G04080, OGLUM01G04090, OGLUM01G04170, OGLUM01G04180, OGLUM01G04190, OGLUM01G04200, OGLUM01G04220, OGLUM01G04240, OGLUM01G04260, OGLUM01G04270, OGLUM01G04360, OGLUM01G04370, OGLUM01G04380, OGLUM01G04410, OGLUM01G04430, OGLUM01G04440, OGLUM01G04450, OGLUM01G04500, OGLUM01G04550, OGLUM01G04580, OGLUM01G04620, OGLUM01G04650, OGLUM01G04660, OGLUM01G04680,
OGLUM01G04690, OGLUM01G04730, OGLUM01G04740, OGLUM01G04750, OGLUM01G04760, OGLUM01G04810, OGLUM01G04850, OGLUM01G04860, OGLUM01G04870, OGLUM01G04910, OGLUM01G04920, OGLUM01G04930, OGLUM01G05020, OGLUM01G05040, OGLUM01G05060, OGLUM01G05110, OGLUM01G05120, OGLUM01G05160, OGLUM01G05170, OGLUM01G05180, OGLUM01G05190, OGLUM01G05240, OGLUM01G05280, OGLUM01G05290, OGLUM01G05300,
OGLUM01G05340, OGLUM01G05350, OGLUM01G05360, OGLUM01G05400, OGLUM01G05430, OGLUM01G05470, OGLUM01G05480, OGLUM01G05530, OGLUM01G05560, OGLUM01G05640, OGLUM01G05660, OGLUM01G05670, OGLUM01G05680, OGLUM01G05700, OGLUM01G05710, OGLUM01G05720, OGLUM01G05730, OGLUM01G05750, OGLUM01G05790, OGLUM01G05800, OGLUM01G05840, OGLUM01G05860, OGLUM01G05880, OGLUM01G05900, OGLUM01G05920,
OGLUM01G05940, OGLUM01G05980, OGLUM01G05990, OGLUM01G06000, OGLUM01G06020, OGLUM01G06030, OGLUM01G06110, OGLUM01G06120, OGLUM01G06130, OGLUM01G06140, OGLUM01G06150, OGLUM01G06160, OGLUM01G06180, OGLUM01G06190, OGLUM01G06200, OGLUM01G06240, OGLUM01G06250, OGLUM01G06270, OGLUM01G06280, OGLUM01G06300, OGLUM01G06330, OGLUM01G06370, OGLUM01G06380, OGLUM01G06400, OGLUM01G06410,
OGLUM01G06440, OGLUM01G06470, OGLUM01G06530, OGLUM01G06540, OGLUM01G06550, OGLUM01G06570, OGLUM01G06610, OGLUM01G06630, OGLUM01G06640, OGLUM01G06660, OGLUM01G06670, OGLUM01G06680, OGLUM01G06740, OGLUM01G06750, OGLUM01G06760, OGLUM01G06770, OGLUM01G06790, OGLUM01G06810, OGLUM01G06820, OGLUM01G06830, OGLUM01G06850, OGLUM01G06860, OGLUM01G06880, OGLUM01G06890, OGLUM01G06910,
OGLUM01G06940, OGLUM01G06950, OGLUM01G07070, OGLUM01G07090, OGLUM01G07110, OGLUM01G07130, OGLUM01G07160, OGLUM01G07210, OGLUM01G07230, OGLUM01G07260, OGLUM01G07280, OGLUM01G07290, OGLUM01G07310, OGLUM01G07320, OGLUM01G07340, OGLUM01G07350, OGLUM01G07360, OGLUM01G07370, OGLUM01G07380, OGLUM01G07390, OGLUM01G07400, OGLUM01G07420, OGLUM01G07470, OGLUM01G07480, OGLUM01G07500,
OGLUM01G07530, OGLUM01G07570, OGLUM01G07590, OGLUM01G07610, OGLUM01G07630, OGLUM01G07650, OGLUM01G07660, OGLUM01G07710, OGLUM01G07740, OGLUM01G07790, OGLUM01G07810, OGLUM01G07820, OGLUM01G07830, OGLUM01G07860, OGLUM01G07900, OGLUM01G07930, OGLUM01G07960, OGLUM01G07970, OGLUM01G08000, OGLUM01G08010, OGLUM01G08020, OGLUM01G08040, OGLUM01G08100, OGLUM01G08150, OGLUM01G08170,
OGLUM01G08210, OGLUM01G08230, OGLUM01G08270, OGLUM01G08310, OGLUM01G08320, OGLUM01G08330, OGLUM01G08370, OGLUM01G08380, OGLUM01G08460, OGLUM01G08480, OGLUM01G08490, OGLUM01G08500, OGLUM01G08510, OGLUM01G08560, OGLUM01G08610, OGLUM01G08640, OGLUM01G08680, OGLUM01G08690, OGLUM01G08710, OGLUM01G08750, OGLUM01G08780, OGLUM01G08800, OGLUM01G08840, OGLUM01G08850, OGLUM01G08870,
OGLUM01G08900, OGLUM01G08910, OGLUM01G08920, OGLUM01G08950, OGLUM01G08980, OGLUM01G09070, OGLUM01G09100, OGLUM01G09110, OGLUM01G09120, OGLUM01G09210, OGLUM01G09230, OGLUM01G09290, OGLUM01G09300, OGLUM01G09310, OGLUM01G09330, OGLUM01G09350, OGLUM01G09360, OGLUM01G09370, OGLUM01G09390, OGLUM01G09400, OGLUM01G09420, OGLUM01G09450, OGLUM01G09470, OGLUM01G09480, OGLUM01G09560,
OGLUM01G09590, OGLUM01G09620, OGLUM01G09640, OGLUM01G09670, OGLUM01G09700, OGLUM01G09710, OGLUM01G09730, OGLUM01G09800, OGLUM01G09860, OGLUM01G09920, OGLUM01G09950, OGLUM01G10030, OGLUM01G10040, OGLUM01G10070, OGLUM01G10100, OGLUM01G10120, OGLUM01G10130, OGLUM01G10150, OGLUM01G10160, OGLUM01G10180, OGLUM01G10230, OGLUM01G10270, OGLUM01G10300, OGLUM01G10310, OGLUM01G10340,
OGLUM01G10350, OGLUM01G10360, OGLUM01G10370, OGLUM01G10380, OGLUM01G10390, OGLUM01G10410, OGLUM01G10420, OGLUM01G10440, OGLUM01G10460, OGLUM01G10470, OGLUM01G10490, OGLUM01G10500, OGLUM01G10510, OGLUM01G10520, OGLUM01G10530, OGLUM01G10540, OGLUM01G10550, OGLUM01G10560, OGLUM01G10590, OGLUM01G10650, OGLUM01G10660, OGLUM01G10680, OGLUM01G10810, OGLUM01G10820, OGLUM01G10840,
OGLUM01G10860, OGLUM01G10880, OGLUM01G10900, OGLUM01G10910, OGLUM01G10920, OGLUM01G10960, OGLUM01G10970, OGLUM01G10990, OGLUM01G11000, OGLUM01G11010, OGLUM01G11040, OGLUM01G11050, OGLUM01G11090, OGLUM01G11110, OGLUM01G11130, OGLUM01G11220, OGLUM01G11250, OGLUM01G11290, OGLUM01G11300, OGLUM01G11310, OGLUM01G11330, OGLUM01G11340, OGLUM01G11350, OGLUM01G11380, OGLUM01G11390,
OGLUM01G11410, OGLUM01G11420, OGLUM01G11430, OGLUM01G11440, OGLUM01G11450, OGLUM01G11460, OGLUM01G11540, OGLUM01G11560, OGLUM01G11610, OGLUM01G11620, OGLUM01G11630, OGLUM01G11670, OGLUM01G11690, OGLUM01G11710, OGLUM01G11720, OGLUM01G11730, OGLUM01G11740, OGLUM01G11750, OGLUM01G11860, OGLUM01G11890, OGLUM01G11910, OGLUM01G11920, OGLUM01G11940, OGLUM01G11950, OGLUM01G11960,
OGLUM01G11970, OGLUM01G11990, OGLUM01G12010, OGLUM01G12030, OGLUM01G12100, OGLUM01G12110, OGLUM01G12150, OGLUM01G12180, OGLUM01G12210, OGLUM01G12280, OGLUM01G12310, OGLUM01G12370, OGLUM01G12390, OGLUM01G12400, OGLUM01G12440, OGLUM01G12450, OGLUM01G12490, OGLUM01G12520, OGLUM01G12530, OGLUM01G12550, OGLUM01G12590, OGLUM01G12610, OGLUM01G12620, OGLUM01G12630, OGLUM01G12650,
OGLUM01G12680, OGLUM01G12690, OGLUM01G12700, OGLUM01G12710, OGLUM01G12720, OGLUM01G12730, OGLUM01G12750, OGLUM01G12770, OGLUM01G12790, OGLUM01G12810, OGLUM01G12850, OGLUM01G12910, OGLUM01G12920, OGLUM01G12940, OGLUM01G12950, OGLUM01G12980, OGLUM01G13030, OGLUM01G13040, OGLUM01G13060, OGLUM01G13090, OGLUM01G13110, OGLUM01G13120, OGLUM01G13130, OGLUM01G13140, OGLUM01G13200,
OGLUM01G13210, OGLUM01G13230, OGLUM01G13240, OGLUM01G13250, OGLUM01G13280, OGLUM01G13290, OGLUM01G13300, OGLUM01G13320, OGLUM01G13350, OGLUM01G13360, OGLUM01G13420, OGLUM01G13470, OGLUM01G13490, OGLUM01G13510, OGLUM01G13530, OGLUM01G13540, OGLUM01G13570, OGLUM01G13580, OGLUM01G13590, OGLUM01G13620, OGLUM01G13670, OGLUM01G13730, OGLUM01G13760, OGLUM01G13790, OGLUM01G13950,
OGLUM01G13990, OGLUM01G14080, OGLUM01G14110, OGLUM01G14130, OGLUM01G14170, OGLUM01G14200, OGLUM01G14230, OGLUM01G14280, OGLUM01G14300, OGLUM01G14350, OGLUM01G14380, OGLUM01G14400, OGLUM01G14410, OGLUM01G14460, OGLUM01G14500, OGLUM01G14530, OGLUM01G14600, OGLUM01G14610, OGLUM01G14640, OGLUM01G14730, OGLUM01G14750, OGLUM01G14790, OGLUM01G14820, OGLUM01G14850, OGLUM01G14890,
OGLUM01G14900, OGLUM01G14970, OGLUM01G14980, OGLUM01G15000, OGLUM01G15010, OGLUM01G15020, OGLUM01G15040, OGLUM01G15120, OGLUM01G15180, OGLUM01G15210, OGLUM01G15220, OGLUM01G15250, OGLUM01G15320, OGLUM01G15330, OGLUM01G15360, OGLUM01G15380, OGLUM01G15390, OGLUM01G15400, OGLUM01G15420, OGLUM01G15500, OGLUM01G15520, OGLUM01G15530, OGLUM01G15540, OGLUM01G15550, OGLUM01G15560,
OGLUM01G15610, OGLUM01G15720, OGLUM01G15730, OGLUM01G15790, OGLUM01G15800, OGLUM01G15840, OGLUM01G15850, OGLUM01G15870, OGLUM01G15910, OGLUM01G15920, OGLUM01G15940, OGLUM01G15960, OGLUM01G15980, OGLUM01G16000, OGLUM01G16030, OGLUM01G16040, OGLUM01G16060, OGLUM01G16080, OGLUM01G16100, OGLUM01G16180, OGLUM01G16340, OGLUM01G16350, OGLUM01G16360, OGLUM01G16400, OGLUM01G16430,
OGLUM01G16470, OGLUM01G16480, OGLUM01G16540, OGLUM01G16560, OGLUM01G16590, OGLUM01G16610, OGLUM01G16640, OGLUM01G16660, OGLUM01G16670, OGLUM01G16710, OGLUM01G16720, OGLUM01G16790, OGLUM01G16810, OGLUM01G16830, OGLUM01G16840, OGLUM01G16890, OGLUM01G16900, OGLUM01G16910, OGLUM01G16920, OGLUM01G16980, OGLUM01G16990, OGLUM01G17000, OGLUM01G17020, OGLUM01G17080, OGLUM01G17100,
OGLUM01G17110, OGLUM01G17160, OGLUM01G17200, OGLUM01G17220, OGLUM01G17230, OGLUM01G17240, OGLUM01G17330, OGLUM01G17340, OGLUM01G17350, OGLUM01G17390, OGLUM01G17400, OGLUM01G17460, OGLUM01G17490, OGLUM01G17500, OGLUM01G17510, OGLUM01G17530, OGLUM01G17550, OGLUM01G17570, OGLUM01G17640, OGLUM01G17670, OGLUM01G17720, OGLUM01G17770, OGLUM01G17780, OGLUM01G17790, OGLUM01G17810,
OGLUM01G17830, OGLUM01G17850, OGLUM01G17880, OGLUM01G17900, OGLUM01G17910, OGLUM01G18060, OGLUM01G18070, OGLUM01G18120, OGLUM01G18170, OGLUM01G18210, OGLUM01G18220, OGLUM01G18250, OGLUM01G18310, OGLUM01G18320, OGLUM01G18330, OGLUM01G18350, OGLUM01G18380, OGLUM01G18390, OGLUM01G18480, OGLUM01G18520, OGLUM01G18580, OGLUM01G18600, OGLUM01G18690, OGLUM01G18710, OGLUM01G18740,
OGLUM01G18750, OGLUM01G18810, OGLUM01G18820, OGLUM01G18870, OGLUM01G18880, OGLUM01G18920, OGLUM01G18970, OGLUM01G19110, OGLUM01G19130, OGLUM01G19170, OGLUM01G19200, OGLUM01G19210, OGLUM01G19230, OGLUM01G19240, OGLUM01G19290, OGLUM01G19390, OGLUM01G19400, OGLUM01G19430, OGLUM01G19490, OGLUM01G19520, OGLUM01G19590, OGLUM01G19620, OGLUM01G19630, OGLUM01G19720, OGLUM01G19740,
OGLUM01G19800, OGLUM01G19820, OGLUM01G19830, OGLUM01G19840, OGLUM01G19910, OGLUM01G19950, OGLUM01G19970, OGLUM01G19980, OGLUM01G20010, OGLUM01G20020, OGLUM01G20040, OGLUM01G20110, OGLUM01G20170, OGLUM01G20260, OGLUM01G20280, OGLUM01G20340, OGLUM01G20370, OGLUM01G20410, OGLUM01G20420, OGLUM01G20440, OGLUM01G20460, OGLUM01G20470, OGLUM01G20480, OGLUM01G20500, OGLUM01G20510,
OGLUM01G20660, OGLUM01G20700, OGLUM01G20720, OGLUM01G20730, OGLUM01G20780, OGLUM01G20810, OGLUM01G20820, OGLUM01G20840, OGLUM01G20860, OGLUM01G20880, OGLUM01G20900, OGLUM01G20940, OGLUM01G21010, OGLUM01G21020, OGLUM01G21070, OGLUM01G21090, OGLUM01G21140, OGLUM01G21160, OGLUM01G21190, OGLUM01G21440, OGLUM01G21450, OGLUM01G21470, OGLUM01G21510, OGLUM01G21530, OGLUM01G21570,
OGLUM01G21580, OGLUM01G21590, OGLUM01G21610, OGLUM01G21630, OGLUM01G21640, OGLUM01G21700, OGLUM01G21760, OGLUM01G21790, OGLUM01G21880, OGLUM01G21930, OGLUM01G21950, OGLUM01G22030, OGLUM01G22040, OGLUM01G22050, OGLUM01G22080, OGLUM01G22120, OGLUM01G22130, OGLUM01G22140, OGLUM01G22160, OGLUM01G22170, OGLUM01G22190, OGLUM01G22240, OGLUM01G22250, OGLUM01G22270, OGLUM01G22330,
OGLUM01G22340, OGLUM01G22350, OGLUM01G22370, OGLUM01G22380, OGLUM01G22450, OGLUM01G22500, OGLUM01G22510, OGLUM01G22530, OGLUM01G22570, OGLUM01G22580, OGLUM01G22600, OGLUM01G22610, OGLUM01G22650, OGLUM01G22660, OGLUM01G22680, OGLUM01G22700, OGLUM01G22710, OGLUM01G22720, OGLUM01G22730, OGLUM01G22740, OGLUM01G22760, OGLUM01G22820, OGLUM01G22890, OGLUM01G22900, OGLUM01G22930,
OGLUM01G22970, OGLUM01G23060, OGLUM01G23080, OGLUM01G23120, OGLUM01G23140, OGLUM01G23170, OGLUM01G23180, OGLUM01G23190, OGLUM01G23240, OGLUM01G23260, OGLUM01G23270, OGLUM01G23280, OGLUM01G23390, OGLUM01G23400, OGLUM01G23410, OGLUM01G23430, OGLUM01G23470, OGLUM01G23510, OGLUM01G23530, OGLUM01G23540, OGLUM01G23550, OGLUM01G23560, OGLUM01G23570, OGLUM01G23650, OGLUM01G23750,
OGLUM01G23780, OGLUM01G23790, OGLUM01G23800, OGLUM01G23820, OGLUM01G23830, OGLUM01G23840, OGLUM01G23860, OGLUM01G23910, OGLUM01G23920, OGLUM01G23940, OGLUM01G23980, OGLUM01G24100, OGLUM01G24130, OGLUM01G24140, OGLUM01G24180, OGLUM01G24190, OGLUM01G24200, OGLUM01G24230, OGLUM01G24240, OGLUM01G24300, OGLUM01G24340, OGLUM01G24350, OGLUM01G24360, OGLUM01G24370, OGLUM01G24380,
OGLUM01G24400, OGLUM01G24420, OGLUM01G24430, OGLUM01G24440, OGLUM01G24450, OGLUM01G24460, OGLUM01G24470, OGLUM01G24520, OGLUM01G24560, OGLUM01G24610, OGLUM01G24620, OGLUM01G24630, OGLUM01G24660, OGLUM01G24670, OGLUM01G24680, OGLUM01G24690, OGLUM01G24720, OGLUM01G24730, OGLUM01G24740, OGLUM01G24760, OGLUM01G24780, OGLUM01G24790, OGLUM01G24810, OGLUM01G24820, OGLUM01G24830,
OGLUM01G24840, OGLUM01G24850, OGLUM01G24890, OGLUM01G24910, OGLUM01G24920, OGLUM01G25010, OGLUM01G25050, OGLUM01G25070, OGLUM01G25090, OGLUM01G25120, OGLUM01G25160, OGLUM01G25190, OGLUM01G25200, OGLUM01G25230, OGLUM01G25330, OGLUM01G25360, OGLUM01G25370, OGLUM01G25380, OGLUM01G25390, OGLUM01G25420, OGLUM01G25430, OGLUM01G25440, OGLUM01G25450, OGLUM01G25460, OGLUM01G25480,
OGLUM01G25500, OGLUM01G25560, OGLUM01G25600, OGLUM01G25610, OGLUM01G25640, OGLUM01G25660, OGLUM01G25680, OGLUM01G25700, OGLUM01G25720, OGLUM01G25730, OGLUM01G25770, OGLUM01G25790, OGLUM01G25800, OGLUM01G25810, OGLUM01G25850, OGLUM01G25900, OGLUM01G25960, OGLUM01G26050, OGLUM01G26070, OGLUM01G26090, OGLUM01G26110, OGLUM01G26120, OGLUM01G26130, OGLUM01G26140, OGLUM01G26170,
OGLUM01G26180, OGLUM01G26210, OGLUM01G26250, OGLUM01G26270, OGLUM01G26290, OGLUM01G26300, OGLUM01G26320, OGLUM01G26370, OGLUM01G26380, OGLUM01G26390, OGLUM01G26400, OGLUM01G26420, OGLUM01G26450, OGLUM01G26510, OGLUM01G26520, OGLUM01G26550, OGLUM01G26560, OGLUM01G26580, OGLUM01G26600, OGLUM01G26630, OGLUM01G26660, OGLUM01G26730, OGLUM01G26740, OGLUM01G26780, OGLUM01G26810,
OGLUM01G26840, OGLUM01G26860, OGLUM01G26920, OGLUM01G26960, OGLUM01G26970, OGLUM01G26980, OGLUM01G27030, OGLUM01G27040, OGLUM01G27050, OGLUM01G27140, OGLUM01G27150, OGLUM01G27160, OGLUM01G27200, OGLUM01G27230, OGLUM01G27250, OGLUM01G27290, OGLUM01G27320, OGLUM01G27340, OGLUM01G27410, OGLUM01G27420, OGLUM01G27430, OGLUM01G27460, OGLUM01G27490, OGLUM01G27510, OGLUM01G27560,
OGLUM01G27580, OGLUM01G27610, OGLUM01G27620, OGLUM01G27630, OGLUM01G27680, OGLUM01G27740, OGLUM01G27820, OGLUM01G27870, OGLUM01G27990, OGLUM01G28000, OGLUM01G28010, OGLUM01G28060, OGLUM01G28070, OGLUM01G28080, OGLUM01G28270, OGLUM01G28290, OGLUM01G28390, OGLUM01G28440, OGLUM01G28460, OGLUM01G28470, OGLUM01G28510, OGLUM01G28540, OGLUM01G28550, OGLUM01G28720, OGLUM01G28740,
OGLUM01G28770, OGLUM01G28780, OGLUM01G28870, OGLUM01G28880, OGLUM01G28930, OGLUM01G28940, OGLUM01G28970, OGLUM01G28980, OGLUM01G29020, OGLUM01G29050, OGLUM01G29100, OGLUM01G29110, OGLUM01G29120, OGLUM01G29140, OGLUM01G29150, OGLUM01G29160, OGLUM01G29190, OGLUM01G29210, OGLUM01G29240, OGLUM01G29250, OGLUM01G29270, OGLUM01G29300, OGLUM01G29320, OGLUM01G29350, OGLUM01G29370,
OGLUM01G29380, OGLUM01G29390, OGLUM01G29440, OGLUM01G29480, OGLUM01G29530, OGLUM01G29540, OGLUM01G29560, OGLUM01G29570, OGLUM01G29580, OGLUM01G29620, OGLUM01G29640, OGLUM01G29730, OGLUM01G29820, OGLUM01G29850, OGLUM01G29860, OGLUM01G29870, OGLUM01G29880, OGLUM01G29890, OGLUM01G29940, OGLUM01G29950, OGLUM01G29960, OGLUM01G29970, OGLUM01G29990, OGLUM01G30010, OGLUM01G30020,
OGLUM01G30030, OGLUM01G30050, OGLUM01G30190, OGLUM01G30230, OGLUM01G30390, OGLUM01G30400, OGLUM01G30410, OGLUM01G30420, OGLUM01G30450, OGLUM01G30520, OGLUM01G30560, OGLUM01G30600, OGLUM01G30680, OGLUM01G30700, OGLUM01G30740, OGLUM01G30750, OGLUM01G30770, OGLUM01G30790, OGLUM01G30820, OGLUM01G30850, OGLUM01G30880, OGLUM01G30900, OGLUM01G30940, OGLUM01G31020, OGLUM01G31030,
OGLUM01G31040, OGLUM01G31110, OGLUM01G31130, OGLUM01G31160, OGLUM01G31170, OGLUM01G31190, OGLUM01G31210, OGLUM01G31240, OGLUM01G31260, OGLUM01G31290, OGLUM01G31330, OGLUM01G31360, OGLUM01G31450, OGLUM01G31460, OGLUM01G31470, OGLUM01G31580, OGLUM01G31770, OGLUM01G31780, OGLUM01G31920, OGLUM01G31940, OGLUM01G32040, OGLUM01G32080, OGLUM01G32110, OGLUM01G32140, OGLUM01G32150,
OGLUM01G32180, OGLUM01G32240, OGLUM01G32280, OGLUM01G32300, OGLUM01G32350, OGLUM01G32360, OGLUM01G32370, OGLUM01G32430, OGLUM01G32450, OGLUM01G32460, OGLUM01G32550, OGLUM01G32570, OGLUM01G32580, OGLUM01G32670, OGLUM01G32690, OGLUM01G32710, OGLUM01G32720, OGLUM01G32750, OGLUM01G32830, OGLUM01G32870, OGLUM01G32930, OGLUM01G32980, OGLUM01G33030, OGLUM01G33060, OGLUM01G33100,
OGLUM01G33230, OGLUM01G33240, OGLUM01G33280, OGLUM01G33300, OGLUM01G33310, OGLUM01G33330, OGLUM01G33340, OGLUM01G33360, OGLUM01G33380, OGLUM01G33430, OGLUM01G33440, OGLUM01G33470, OGLUM01G33480, OGLUM01G33500, OGLUM01G33540, OGLUM01G33590, OGLUM01G33600, OGLUM01G33620, OGLUM01G33670, OGLUM01G33690, OGLUM01G33750, OGLUM01G33800, OGLUM01G33830, OGLUM01G33860, OGLUM01G33870,
OGLUM01G33930, OGLUM01G33940, OGLUM01G33950, OGLUM01G33980, OGLUM01G33990, OGLUM01G34000, OGLUM01G34010, OGLUM01G34050, OGLUM01G34060, OGLUM01G34160, OGLUM01G34190, OGLUM01G34280, OGLUM01G34300, OGLUM01G34320, OGLUM01G34330, OGLUM01G34360, OGLUM01G34380, OGLUM01G34390, OGLUM01G34460, OGLUM01G34470, OGLUM01G34480, OGLUM01G34490, OGLUM01G34500, OGLUM01G34540, OGLUM01G34570,
OGLUM01G34580, OGLUM01G34610, OGLUM01G34630, OGLUM01G34650, OGLUM01G34750, OGLUM01G34820, OGLUM01G34830, OGLUM01G34850, OGLUM01G34860, OGLUM01G34870, OGLUM01G34920, OGLUM01G34930, OGLUM01G34990, OGLUM01G35010, OGLUM01G35040, OGLUM01G35080, OGLUM01G35100, OGLUM01G35120, OGLUM01G35130, OGLUM01G35150, OGLUM01G35160, OGLUM01G35190, OGLUM01G35200, OGLUM01G35220, OGLUM01G35250,
OGLUM01G35270, OGLUM01G35290, OGLUM01G35300, OGLUM01G35310, OGLUM01G35330, OGLUM01G35420, OGLUM01G35440, OGLUM01G35450, OGLUM01G35460, OGLUM01G35470, OGLUM01G35490, OGLUM01G35500, OGLUM01G35540, OGLUM01G35550, OGLUM01G35570, OGLUM01G35610, OGLUM01G35620, OGLUM01G35700, OGLUM01G35790, OGLUM01G35810, OGLUM01G35830, OGLUM01G35920, OGLUM01G35980, OGLUM01G35990, OGLUM01G36010,
OGLUM01G36020, OGLUM01G36030, OGLUM01G36040, OGLUM01G36060, OGLUM01G36110, OGLUM01G36130, OGLUM01G36140, OGLUM01G36160, OGLUM01G36170, OGLUM01G36190, OGLUM01G36200, OGLUM01G36230, OGLUM01G36300, OGLUM01G36320, OGLUM01G36330, OGLUM01G36390, OGLUM01G36400, OGLUM01G36410, OGLUM01G36420, OGLUM01G36480, OGLUM01G36520, OGLUM01G36570, OGLUM01G36580, OGLUM01G36590, OGLUM01G36600,
OGLUM01G36610, OGLUM01G36630, OGLUM01G36650, OGLUM01G36680, OGLUM01G36690, OGLUM01G36710, OGLUM01G36730, OGLUM01G36740, OGLUM01G36750, OGLUM01G36810, OGLUM01G36830, OGLUM01G36860, OGLUM01G36870, OGLUM01G36890, OGLUM01G36900, OGLUM01G36960, OGLUM01G36990, OGLUM01G37050, OGLUM01G37060, OGLUM01G37120, OGLUM01G37150, OGLUM01G37170, OGLUM01G37230, OGLUM01G37240, OGLUM01G37250,
OGLUM01G37290, OGLUM01G37340, OGLUM01G37350, OGLUM01G37370, OGLUM01G37390, OGLUM01G37460, OGLUM01G37470, OGLUM01G37480, OGLUM01G37530, OGLUM01G37550, OGLUM01G37590, OGLUM01G37620, OGLUM01G37630, OGLUM01G37670, OGLUM01G37680, OGLUM01G37710, OGLUM01G37730, OGLUM01G37820, OGLUM01G37870, OGLUM01G37920, OGLUM01G37940, OGLUM01G38000, OGLUM01G38020, OGLUM01G38030, OGLUM01G38070,
OGLUM01G38090, OGLUM01G38150, OGLUM01G38160, OGLUM01G38210, OGLUM01G38230, OGLUM01G38360, OGLUM01G38380, OGLUM01G38400, OGLUM01G38410, OGLUM01G38450, OGLUM01G38460, OGLUM01G38470, OGLUM01G38480, OGLUM01G38490, OGLUM01G38560, OGLUM01G38580, OGLUM01G38600, OGLUM01G38610, OGLUM01G38630, OGLUM01G38690, OGLUM01G38750, OGLUM01G38770, OGLUM01G38780, OGLUM01G38790, OGLUM01G38800,
OGLUM01G38850, OGLUM01G38880, OGLUM01G38950, OGLUM01G38960, OGLUM01G38970, OGLUM01G38980, OGLUM01G39000, OGLUM01G39010, OGLUM01G39020, OGLUM01G39030, OGLUM01G39040, OGLUM01G39060, OGLUM01G39070, OGLUM01G39120, OGLUM01G39130, OGLUM01G39140, OGLUM01G39150, OGLUM01G39160, OGLUM01G39190, OGLUM01G39300, OGLUM01G39320, OGLUM01G39330, OGLUM01G39340, OGLUM01G39380, OGLUM01G39400,
OGLUM01G39410, OGLUM01G39430, OGLUM01G39480, OGLUM01G39490, OGLUM01G39500, OGLUM01G39530, OGLUM01G39590, OGLUM01G39610, OGLUM01G39630, OGLUM01G39680, OGLUM01G39710, OGLUM01G39720, OGLUM01G39760, OGLUM01G39780, OGLUM01G39810, OGLUM01G39870, OGLUM01G39880, OGLUM01G39900, OGLUM01G39910, OGLUM01G39980, OGLUM01G39990, OGLUM01G40010, OGLUM01G40060, OGLUM01G40070, OGLUM01G40090,
OGLUM01G40200, OGLUM01G40230, OGLUM01G40290, OGLUM01G40300, OGLUM01G40320, OGLUM01G40410, OGLUM01G40430, OGLUM01G40460, OGLUM01G40480, OGLUM01G40520, OGLUM01G40550, OGLUM01G40620, OGLUM01G40630, OGLUM01G40650, OGLUM01G40660, OGLUM01G40670, OGLUM01G40730, OGLUM01G40760, OGLUM01G40810, OGLUM01G40830, OGLUM01G40850, OGLUM01G40860, OGLUM01G40870, OGLUM01G40880, OGLUM01G40900,
OGLUM01G40920, OGLUM01G40940, OGLUM01G40950, OGLUM01G40970, OGLUM01G40980, OGLUM01G40990, OGLUM01G41010, OGLUM01G41080, OGLUM01G41090, OGLUM01G41100, OGLUM01G41130, OGLUM01G41140, OGLUM01G41170, OGLUM01G41190, OGLUM01G41200, OGLUM01G41210, OGLUM01G41240, OGLUM01G41320, OGLUM01G41330, OGLUM01G41350, OGLUM01G41370, OGLUM01G41380, OGLUM01G41390, OGLUM01G41400, OGLUM01G41450,
OGLUM01G41460, OGLUM01G41520, OGLUM01G41550, OGLUM01G41560, OGLUM01G41580, OGLUM01G41680, OGLUM01G41730, OGLUM01G41760, OGLUM01G41770, OGLUM01G41810, OGLUM01G41820, OGLUM01G41890, OGLUM01G41950, OGLUM01G41970, OGLUM01G42090, OGLUM01G42100, OGLUM01G42110, OGLUM01G42120, OGLUM01G42190, OGLUM01G42270, OGLUM01G42280, OGLUM01G42290, OGLUM01G42320, OGLUM01G42330, OGLUM01G42410,
OGLUM01G42420, OGLUM01G42430, OGLUM01G42480, OGLUM01G42490, OGLUM01G42500, OGLUM01G42510, OGLUM01G42570, OGLUM01G42580, OGLUM01G42610, OGLUM01G42620, OGLUM01G42630, OGLUM01G42700, OGLUM01G42710, OGLUM01G42730, OGLUM01G42740, OGLUM01G42750, OGLUM01G42790, OGLUM01G42800, OGLUM01G42850, OGLUM01G42870, OGLUM01G42900, OGLUM01G42910, OGLUM01G42950, OGLUM01G42980, OGLUM01G43020,
OGLUM01G43030, OGLUM01G43090, OGLUM01G43110, OGLUM01G43120, OGLUM01G43130, OGLUM01G43140, OGLUM01G43170, OGLUM01G43180, OGLUM01G43190, OGLUM01G43200, OGLUM01G43210, OGLUM01G43280, OGLUM01G43390, OGLUM01G43400, OGLUM01G43490, OGLUM01G43530, OGLUM01G43560, OGLUM01G43570, OGLUM01G43580, OGLUM01G43610, OGLUM01G43670, OGLUM01G43680, OGLUM01G43700, OGLUM01G43710, OGLUM01G43740,
OGLUM01G43820, OGLUM01G43840, OGLUM01G43850, OGLUM01G43860, OGLUM01G43870, OGLUM01G43900, OGLUM01G43910, OGLUM01G43920, OGLUM01G43950, OGLUM01G43960, OGLUM01G44000, OGLUM01G44010, OGLUM01G44060, OGLUM01G44080, OGLUM01G44160, OGLUM01G44290, OGLUM01G44330, OGLUM01G44340, OGLUM01G44350, OGLUM01G44360, OGLUM01G44400, OGLUM01G44430, OGLUM01G44470, OGLUM01G44480, OGLUM01G44520
